Organism: Agrobacterium tumefaciens str. B6. Proteins placed by automatic annotation (unreviewed entries).

Sub-pathway: L-homocysteine from O-succinyl-L-homoserine
Step 1 of 1. Genes: metZ (AGR4A_Cc40007, A0A822V2P7)
  O-succinyl-L-homoserine + hydrogen sulfide = L-homocysteine + succinate [RHEA:27826]

Sub-pathway: L-homoserine from L-aspartate
Step 1 of 3: aspartate kinase (EC 2.7.2.4). Genes: lysC (AGR4A_Lc40909, A0A822VBJ9)
  L-aspartate + ATP = 4-phospho-L-aspartate + ADP [RHEA:23776]
Step 2 of 3: aspartate-semialdehyde dehydrogenase (EC 1.2.1.11). Genes: asd (AGR4A_Cc260084, A0A822UWK0)
  L-aspartate 4-semialdehyde + phosphate + NADP(+) = 4-phospho-L-aspartate + NADPH + H(+) [RHEA:24284]

Sub-pathway: L-methionine from L-homocysteine (MetE route)
Step 1 of 1: 5-methyltetrahydropteroyltriglutamate--homocysteine S-methyltransferase (EC 2.1.1.14). Genes: metE (AGR4A_Lc40343, A0A822V958)
  5-methyltetrahydropteroyltri-L-glutamate + L-homocysteine = tetrahydropteroyltri-L-glutamate + L-methionine [RHEA:21196]

Sub-pathway: L-methionine from L-homocysteine (MetH route)
Step 1 of 1: methionine synthase (EC 2.1.1.13). Genes: metH (AGR4A_Cc210036, A0A822UZX2)
  (6S)-5-methyl-5,6,7,8-tetrahydrofolate + L-homocysteine = (6S)-5,6,7,8-tetrahydrofolate + L-methionine [RHEA:11172]

Sub-pathway: O-acetyl-L-homoserine from L-homoserine
Step 1 of 1: homoserine O-acetyltransferase (EC 2.3.1.31). Genes: metA (AGR4A_Cc20171, A0A822V0V5)
  L-homoserine + acetyl-CoA = O-acetyl-L-homoserine + CoA [RHEA:13701]

Not placed at a step:
Other members. Genes: hom (AGR4A_Cc170003, A0A822UVD9)

Pathway: L-methionine biosynthesis via de novo pathway (amino-acid biosynthesis) in Agrobacterium tumefaciens str. B6.
